A KEGG organism pathway
Organism: Cycloclasticus zancles (Prokaryotes > Bacteria > other Gammaproteobacteria > Cycloclasticus)
Genes are placed on KEGG's reference pathway by orthology. The organism may not use every step.

Reactions
* 1D-myo-Inositol 3-phosphate => myo-Inositol. 1D-myo-Inositol 3-phosphate + H2O <=> myo-Inositol + Orthophosphate (R01187, EC 3.1.3.25). Catalysed by myo-inositol-1(or 4)-monophosphatase: suhB (CYCME_1164).
* Inositol 1-phosphate => myo-Inositol. Inositol 1-phosphate + H2O <=> myo-Inositol + Orthophosphate (R01185, EC 3.1.3.25). Catalysed by myo-inositol-1(or 4)-monophosphatase: suhB.
* Glycerone phosphate => D-Glyceraldehyde 3-phosphate. D-Glyceraldehyde 3-phosphate <=> Glycerone phosphate (R01015, EC 5.3.1.1). Catalysed by triosephosphate isomerase (TIM): tpiA (CYCME_1016).
* myo-Inositol 4-phosphate => myo-Inositol. myo-Inositol 4-phosphate + H2O <=> myo-Inositol + Orthophosphate (R01186, EC 3.1.3.25). Catalysed by myo-inositol-1(or 4)-monophosphatase: suhB.

This pathway is Inositol phosphate metabolism - Cycloclasticus zancles.
KEGG pathway cza00562
Class: Metabolism > Carbohydrate metabolism
